8p23.1 copy number variation syndrome
Organism: Rattus norvegicus. WikiPathways WP5346.
This pathway was inferred from Homo sapiens pathway WP5346.gpml (WP5346_r140364) with a 90.0% conversion rate.
Classified as: chromosomal deletion syndrome; congenital diaphragmatic hernia; chromosomal duplication syndrome; disease pathway

Pathways of relevant genes on the chromosome 8p23.1 duplication / deletion syndrome. Patients with a deletion often suffer from diaphragmatic hernia (CDH) and cardiac defects.

How the pathway is wired (the order is not curated; it follows the arrows of the diagram):
1. SLBP -| Eri1 (PMID 14536070)
2. Eri1 binds Involved in histone regulation (PMID 14536070)
3. Eri1 binds Mg²⁺ (https://www.uniprot.org/uniprotkb/Q8IV48/entry)
4. Talazoparib -| Tnks (PMID 33361107)
5. Tnks stimulates [Proteasome degradation] (PMID 23622245)
6. Tnks binds Slc2a4 (PMID 10988299)
7. Tnks -| Terf1 (PMID 11739745)
8. Tnks stimulates Numa1 (PMID 16076287)
9. Tnks binds Axin1 (PMID 19759537)
10. Tnks stimulates Hepacam2 (PMID 22864114)
11. Slc2a4 stimulates Vesicle traficking (PMID 10988299)
12. Terf1 stimulates Telomere shortening (PMID 11739745)
13. Numa1 stimulates Spindle pole assembly (PMID 16076287)
14. Axin1 -| [WNT signaling] (PMID 19759537)
15. Hepacam2 stimulates Prometaphase (PMID 22864114)
16. Cldn23 -> Tight junction (https://www.uniprot.org/uniprotkb/Q96B33/entry)
17. Mfhas1 stimulates Tlr2 (PMID 26599367)
18. Mfhas1 stimulates HSPD1 (PMID 24286120)
19. Mfhas1 -| Tlr4 (PMID 28609714)
20. Mfhas1 stimulates (Mapk1, MAPK3, Raf1) (PMID 23327923)
21. Tlr2 stimulates M1 macrophage polarization (PMID 28471450)
22. Tlr2 stimulates [p38 MAPK signaling pathway] (PMID 28471450)
23. Tlr4 stimulates AP-1 (PMID 28609714)
24. Ppp1r3b -> Probably involved in glycogen breakdown (https://www.uniprot.org/uniprotkb/Q86XI6/entry)
25. Xkr6 -> Unknown function
26. PINX1 binds Tert (PMID 15381700)
27. PINX1 binds Mcrs1 (PMID 15044100)
28. PINX1 binds Terf1 (PMID 19265708)
29. Terf1 binds Telomeres (PMID 19265708)
30. Prss51 -> Unknown function (https://www.uniprot.org/uniprotkb/Q6UWB4/entry)
31. RGD1565212 (C15h8orf74) -> Unknown function
32. Prss55 -> Unknown function (https://www.uniprot.org/uniprotkb/Q6UWB4/entry)
33. Rp1l1 stimulates Differentiation of photo-receptor cells (https://www.uniprot.org/uniprotkb/Q8IWN7/entry; PMID 12724644)
34. ([thioredoxin]-disulfide, L-methionyl-[protein], H₂O) => ([thioredoxin]-dithiol, L-methionyl-(S)-S-oxide-[protein]) (catalysed by Msra; Rhea 14217)
35. CTNNB1 => degradation (stimulated by Sox7; PMID 18819930)
36. CTNNB1 stimulates [Beta-catenin independent WNT signaling] (PMID 18819930)
37. XAV939 binds Axin1 (PMID 19759537)
38. RNA => degradation (catalysed by Eri1; PMID 14536070)
39. (NAD+, L-aspartyl) => (nicotinamide, 4-O-(ADP-D-ribosyl)-L-aspartyl residue) (catalysed by Tnks; PMID 19759537)
40. Ctsd stimulates Ctsb (PMID 8759615)
41. Ctsb cleaves Mepe (PMID 12220505)
42. Ctsb binds CSTA (LOC120095659) (PMID 9585570)
43. Ctsb binds S100a10 (PMID 10777578)
44. C8orf49 -> Unknown function
45. Gata4 binds Tbx5 (PMID 27984724)
46. Gata4 stimulates Bmp1 (PMID 15329343)
47. Gata4 stimulates Sgpl1 (PMID 15734735)
48. Tbx5 binds Cardiac-super-enhancers Cardiac development (PMID 27984724)
49. Bmp1 stimulates Cardiac specific gene expression (PMID 15329343)
50. Sgpl1 -| [Sphingolipid metabolism] (PMID 15734735)
51. Neil2 -> [Base excision repair] (PMID 14521990)
52. Blk stimulates Nkx6-1 (PMID 19667185)
53. Blk stimulates Pdx1 (PMID 19667185)
54. Nkx6-1 stimulates Insulin secretion (https://www.uniprot.org/uniprotkb/P51451/entry)
55. Pdx1 stimulates Insulin secretion (https://www.uniprot.org/uniprotkb/P51451/entry)
56. Fam167a -> Unknown function
57. Mtmr9 stimulates Mtmr6 (PMID 19038970)
58. Mtmr9 stimulates MTMR8 (PMID 22647598)
59. Mtmr9 stimulates Mtmr7 (PMID 12890864)
60. MTMR8 -| Autophagy (PMID 22647598)
61. Slc35g3 -> Sugar and nucleotide transporter (PMID 23506892)
62. C8orf12 -> Unknown function
63. Defb30 -> Antibacterial activity
64. Defb44 binds Lipopolysaccharide (PMID 34481960)
65. Defb15 -> Antibacterial activity
66. Cgas => Cgas (catalysed by Blk; PMID 30356214)
67. 2'-deoxyribonucleotide-(2'- deoxyribose 5'-phosphate)- 2'-deoxyribonucleotide-DNA => (H⁺, 3'-end 2'-deoxyribonucleotide- (2,3-dehydro-2,3-deoxyribose 5'-phosphate)-DNA, 5'-end 5'-monophospho- 2'-deoxyribonucleoside-DNA) (catalysed by Neil2; Rhea 66592)
68. Fcgr2b => Fcgr2b (catalysed by Blk; PMID 8756631)
69. (NADPH, 2 (2E,6E)-farnesyl diphosphate, H⁺) => (Squalene, NADP+, Diphosphate) (catalysed by Fdft1; Rhea 32295; PMID 10896663)
70. (L-tyrosyl-[protein], ATP) => (ADP, O-phospho-L-tyrosyl-[protein], H⁺) (catalysed by Blk; Rhea 10596; PMID 30356214)

Members (52): Terf1, CTNNB1, Mfhas1, Ppp1r3b, LOC120095659, Mtmr6, Mtmr7, Tbx5, Sgpl1, Nkx6-1, Prss51, Gata4, Hepacam2, Fam167a, Mcrs1, Mepe, C15h8orf74, Mtmr9, Tlr2, Tnks, Xkr6, Tlr4, Rp1l1, Bmp1, Cldn23, Slc35g3, Blk, Neil2, Msra, Mapk1, Fdft1, Slc2a4, Defb44, Fcgr2b, Ctsb, Numa1, Sox7, Tert, MAPK3, Eri1, S100a10, Pinx1, Ctsd, SLBP, Raf1, Axin1, Prss55, Pdx1, Hspd1, Cgas, Defb30, Defb15

Compounds: ADP, [thioredoxin]-disulfide, L-methionyl-[protein], NADPH, [thioredoxin]-dithiol, Lipopolysaccharide, 2'-deoxyribonucleotide-(2'- deoxyribose 5'-phosphate)- 2'-deoxyribonucleotide-DNA, L-tyrosyl-[protein], H₂O, nicotinamide, O-phospho-L-tyrosyl-[protein], Talazoparib, H⁺, Squalene, Mg²⁺, NAD+, ATP, NADP+, Diphosphate, 2 (2E,6E)-farnesyl diphosphate, 3'-end 2'-deoxyribonucleotide- (2,3-dehydro-2,3-deoxyribose 5'-phosphate)-DNA, L-methionyl-(S)-S-oxide-[protein], 4-O-(ADP-D-ribosyl)-L-aspartyl residue, RNA, XAV939, 5'-end 5'-monophospho- 2'-deoxyribonucleoside-DNA, L-aspartyl

Linked pathways: Proteasome degradation; WNT signaling; p38 MAPK signaling pathway; Beta-catenin independent WNT signaling; Base excision repair; Sphingolipid metabolism
Diagram labels: chr8:8,098,990
References:
- Dihanich S et al. (2014) GTP binding controls complex formation by the human ROCO protein MASL1. FEBS J. PMID 24286120
- Dominski Z et al. (2003) A 3' exonuclease that specifically interacts with the 3' end of histone mRNA. Mol Cell. PMID 14536070
- Wang HH et al. (2018) High Glucose Stimulates Expression of MFHAS1 to Mitigate Inflammation via Akt/HO-1 Pathway in Human Umbilical Vein Endothelial Cells. Inflammation. PMID 29168081
- Zou J et al. (2012) Myotubularin-related protein (MTMR) 9 determines the enzymatic activity, substrate specificity, and role in autophagy of MTMR8. Proc Natl Acad Sci U S A. PMID 22647598
- Cook BD et al. (2002) Role for the related poly(ADP-Ribose) polymerases tankyrase 1 and 2 at human telomeres. Mol Cell Biol. PMID 11739745
- Ozaki Y et al. (2012) Poly-ADP ribosylation of Miki by tankyrase-1 promotes centrosome maturation. Mol Cell. PMID 22864114
- Banik SS et al. (2004) Characterization of interactions between PinX1 and human telomerase subunits hTERT and hTR. J Biol Chem. PMID 15381700
- Zhang B et al. (2009) Silencing PinX1 compromises telomere length maintenance as well as tumorigenicity in telomerase-positive human cancer cells. Cancer Res. PMID 19117989
- Kumkhaek C et al. (2013) MASL1 induces erythroid differentiation in human erythropoietin-dependent CD34+ cells through the Raf/MEK/ERK pathway. Blood. PMID 23327923
- Lee KH et al. (2004) SMAD-mediated modulation of YY1 activity regulates the BMP response and cardiac-specific expression of a GATA4/5/6-dependent chick Nkx2.5 enhancer. Development. PMID 15329343
- Song Z (2013) Roles of the nucleotide sugar transporters (SLC35 family) in health and disease. Mol Aspects Med. PMID 23506892
- Chi NW et al. (2000) Tankyrase is a golgi-associated mitogen-activated protein kinase substrate that interacts with IRAP in GLUT4 vesicles. J Biol Chem. PMID 10988299
- Maekawa M et al. (2014) Sequential breakdown of 3-phosphorylated phosphoinositides is essential for the completion of macropinocytosis. Proc Natl Acad Sci U S A. PMID 24591580
- Tretter T et al. (2003) Mimicry of pre-B cell receptor signaling by activation of the tyrosine kinase Blk. J Exp Med. PMID 14662906
- Song H et al. (2004) Human MCRS2, a cell-cycle-dependent protein, associates with LPTS/PinX1 and reduces the telomere length. Biochem Biophys Res Commun. PMID 15044100
- Weaver KL et al. (2014) NACK is an integral component of the Notch transcriptional activation complex and is critical for development and tumorigenesis. Cancer Res. PMID 25038227
- Liu H et al. (2018) Nuclear cGAS suppresses DNA repair and promotes tumorigenesis. Nature. PMID 30356214
- Lecointre C et al. (2018) Dimerization of the Pragmin Pseudo-Kinase Regulates Protein Tyrosine Phosphorylation. Structure. PMID 29503074
- Friedrichs B et al. (2003) Thyroid functions of mouse cathepsins B, K, and L. J Clin Invest. PMID 12782676
- Zhong J et al. (2017) Ubiquitylation of MFHAS1 by the ubiquitin ligase praja2 promotes M1 macrophage polarization by activating JNK and p38 pathways. Cell Death Dis. PMID 28471450
- Ritonja A et al. (1985) Amino acid sequence of human liver cathepsin B. FEBS Lett. PMID 3972105
- Guo L et al. (2008) Sox7 Is an independent checkpoint for beta-catenin function in prostate and colon epithelial cells. Mol Cancer Res. PMID 18819930
- Yang YQ et al. (2013) GATA4 loss-of-function mutations underlie familial tetralogy of fallot. Hum Mutat. PMID 24000169
- Shi Q et al. (2017) MFHAS1 suppresses TLR4 signaling pathway via induction of PP2A C subunit cytoplasm translocation and inhibition of c-Jun dephosphorylation at Thr239. Mol Immunol. PMID 28609714
- Sunagawa Y et al. (2010) Cyclin-dependent kinase-9 is a component of the p300/GATA4 complex required for phenylephrine-induced hypertrophy in cardiomyocytes. J Biol Chem. PMID 20081228
- Huang SM et al. (2009) Tankyrase inhibition stabilizes axin and antagonizes Wnt signalling. Nature. PMID 19759537
- Bowne SJ et al. (2003) Characterization of RP1L1, a highly polymorphic paralog of the retinitis pigmentosa 1 (RP1) gene. Mol Vis. PMID 12724644
- Yuan K et al. (2009) PinX1 is a novel microtubule-binding protein essential for accurate chromosome segregation. J Biol Chem. PMID 19553660
- Dymecki SM et al. (1990) Specific expression of a tyrosine kinase gene, blk, in B lymphoid cells. Science. PMID 2404338
- Cho-Park PF et al. (2013) Proteasome regulation by ADP-ribosylation. Cell. PMID 23622245
- Liu H et al. (2021) Soluble expression and purification of human β-defensin DEFB136 in Escherichia coli and identification of its bioactivity. Protein Expr Purif. PMID 34481960
- Oskouian B et al. (2005) Regulation of sphingosine-1-phosphate lyase gene expression by members of the GATA family of transcription factors. J Biol Chem. PMID 15734735
- Zhong J et al. (2015) MFHAS1 Is Associated with Sepsis and Stimulates TLR2/NF-κB Signaling Pathway Following Negative Regulation. PLoS One. PMID 26599367
- Mochizuki Y et al. (2003) Characterization of myotubularin-related protein 7 and its binding partner, myotubularin-related protein 9. Proc Natl Acad Sci U S A. PMID 12890864
- Borowiec M et al. (2009) Mutations at the BLK locus linked to maturity onset diabetes of the young and beta-cell dysfunction. Proc Natl Acad Sci U S A. PMID 19667185
- Lee Y et al. (1998) The cardiac tissue-restricted homeobox protein Csx/Nkx2.5 physically associates with the zinc finger protein GATA4 and cooperatively activates atrial natriuretic factor gene expression. Mol Cell Biol. PMID 9584153
- van der Stappen JW et al. (1996) Activation of cathepsin B, secreted by a colorectal cancer cell line requires low pH and is mediated by cathepsin D. Int J Cancer. PMID 8759615
- Senda Y et al. (2016) C-terminal Src kinase-mediated EPIYA phosphorylation of Pragmin creates a feed-forward C-terminal Src kinase activation loop that promotes cell motility. Cancer Sci. PMID 27116701
- Pandit J et al. (2000) Crystal structure of human squalene synthase. A key enzyme in cholesterol biosynthesis. J Biol Chem. PMID 10896663
- Mai J et al. (2000) Human procathepsin B interacts with the annexin II tetramer on the surface of tumor cells. J Biol Chem. PMID 10777578
- Estrada S et al. (1998) The role of Gly-4 of human cystatin A (stefin A) in the binding of target proteinases. Characterization by kinetic and equilibrium methods of the interactions of cystatin A Gly-4 mutants with papain, cathepsin B, and cathepsin L. Biochemistry. PMID 9585570
- Ang YS et al. (2016) Disease Model of GATA4 Mutation Reveals Transcription Factor Cooperativity in Human Cardiogenesis. Cell. PMID 27984724
- Bewarder N et al. (1996) In vivo and in vitro specificity of protein tyrosine kinases for immunoglobulin G receptor (FcgammaRII) phosphorylation. Mol Cell Biol. PMID 8756631
- Yau JL et al. (2003) Dehydroepiandrosterone 7-hydroxylase CYP7B: predominant expression in primate hippocampus and reduced expression in Alzheimer's disease. Neuroscience. PMID 14521990
- Guo R et al. (2002) Inhibition of MEPE cleavage by Phex. Biochem Biophys Res Commun. PMID 12220505
- Ryan K et al. (2021) Dissecting the molecular determinants of clinical PARP1 inhibitor selectivity for tankyrase1. J Biol Chem. PMID 33361107
- Zou J et al. (2009) MTMR9 increases MTMR6 enzyme activity, stability, and role in apoptosis. J Biol Chem. PMID 19038970
- Tanaka H et al. (2006) Pragmin, a novel effector of Rnd2 GTPase, stimulates RhoA activity. J Biol Chem. PMID 16481321
- Lourenço D et al. (2011) Loss-of-function mutation in GATA4 causes anomalies of human testicular development. Proc Natl Acad Sci U S A. PMID 21220346
- Chang W et al. (2005) NuMA is a major acceptor of poly(ADP-ribosyl)ation by tankyrase 1 in mitosis. Biochem J. PMID 16076287
- Yoo JE et al. (2009) Human PinX1 mediates TRF1 accumulation in nucleolus and enhances TRF1 binding to telomeres. J Mol Biol. PMID 19265708